Selenocompound metabolism - Malaciobacter mytili
KEGG pathway amyt00450
Organism: Malaciobacter mytili (Prokaryotes > Bacteria > Campylobacterota > Malaciobacter)
Genes are placed on KEGG's reference pathway by orthology. The organism may not use every step.
Class: Metabolism > Metabolism of other amino acids

Reactions:
L-Selenocysteine => L-Alanine + Hydrogen selenide. L-Selenocysteine + Reduced acceptor <=> Hydrogen selenide + L-Alanine + Acceptor (R03599, EC 4.4.1.16). Catalysed by cysteine desulfurase / selenocysteine lyase: sufS (AMYT_0807).
Hydrogen selenide => Selenophosphoric acid. ATP + Hydrogen selenide + H2O <=> AMP + Selenophosphoric acid + Orthophosphate (R03595, EC 2.7.9.3). Catalysed by selenide, water dikinase: selD (AMYT_1105).
L-Seryl-tRNA(Sec) + Selenophosphoric acid => L-Selenocysteinyl-tRNA(Sec). L-Seryl-tRNA(Sec) + Selenophosphoric acid <=> L-Selenocysteinyl-tRNA(Sec) + Orthophosphate (R08219, EC 2.9.1.1). Catalysed by L-seryl-tRNA(Ser) seleniumtransferase: selA (AMYT_1101).
Selenate => Adenylyl selenate. ATP + Selenate <=> Diphosphate + Adenylyl selenate (R04929, EC 2.7.7.4). Catalysed by sulfate adenylyltransferase subunit 1: cysN (AMYT_2744); sulfate adenylyltransferase subunit 2: cysD (AMYT_2743).
L-Selenocysteine => L-Selenocystathionine. O-Phosphorylhomoserine + L-Selenocysteine <=> L-Selenocystathionine + Orthophosphate (R04944, EC 2.5.1.48). Catalysed by cystathionine gamma-synthase: AMYT_0742.
L-Selenocystathionine => Selenohomocysteine. L-Selenocystathionine + H2O <=> Selenohomocysteine + Ammonia + Pyruvate (R04941, EC 4.4.1.13). Catalysed by cysteine-S-conjugate beta-lyase: metC (AMYT_0743); cysteine-S-conjugate beta-lyase: AMYT_2332.
Selenohomocysteine => L-Selenomethionine. Selenohomocysteine + 5-Methyltetrahydropteroyltri-L-glutamate <=> L-Selenomethionine + Tetrahydropteroyltri-L-glutamate (R09365, EC 2.1.1.13, 2.1.1.14). Catalysed by 5-methyltetrahydrofolate--homocysteine methyltransferase: metH (AMYT_0170); 5-methyltetrahydropteroyltriglutamate--homocysteine methyltransferase: metE (AMYT_1798).
L-Selenomethionine => Selenomethionyl-tRNA(Met). ATP + L-Selenomethionine + tRNA(Met) <=> AMP + Diphosphate + Selenomethionyl-tRNA(Met) (R04773, EC 6.1.1.10). Catalysed by methionyl-tRNA synthetase: metS (AMYT_1458).
L-Selenocysteine => L-Selenocystathionine. O-Succinyl-L-homoserine + L-Selenocysteine <=> L-Selenocystathionine + Succinate (R04946, EC 2.5.1.48). Catalysed by cystathionine gamma-synthase: AMYT_0742.
Selenite => Hydrogen selenide. Hydrogen selenide + 3 NADP+ + 3 H2O <=> Selenite + 3 NADPH + 5 H+ (R03596, EC 1.8.1.9). Catalysed by thioredoxin reductase (NADPH): AMYT_0012, AMYT_0139, trxB (AMYT_0318), AMYT_1146.
Methylselenic acid => Methaneselenol. 2 NADPH + 2 H+ + Methylselenic acid <=> 2 NADP+ + 2 H2O + Methaneselenol (R09372, EC 1.8.1.9). Catalysed by thioredoxin reductase (NADPH): AMYT_0012, AMYT_0139, trxB, AMYT_1146.
